Regulon: OBART07G04820 targets (part 2 of 2)
Species: Oryza barthii
Database: PlantRegMap
Method: promoter scan with the factor's binding motif, no further support

Genes with the motif in their promoter, continued:
OBART05G00570, OBART05G00630, OBART05G00800, OBART05G00880, OBART05G01280, OBART05G01410, OBART05G01610, OBART05G01620, OBART05G01670, OBART05G01810, OBART05G02210, OBART05G02400, OBART05G02480, OBART05G02720, OBART05G02920, OBART05G02940, OBART05G03090, OBART05G03150, OBART05G03190, OBART05G03240, OBART05G03280, OBART05G03720, OBART05G03860, OBART05G03920, OBART05G04000,
OBART05G04040, OBART05G04070, OBART05G04170, OBART05G04200, OBART05G04360, OBART05G04470, OBART05G04630, OBART05G04790, OBART05G04800, OBART05G04860, OBART05G04870, OBART05G04890, OBART05G04960, OBART05G05010, OBART05G05030, OBART05G05040, OBART05G05170, OBART05G05230, OBART05G05260, OBART05G05310, OBART05G05900, OBART05G06050, OBART05G06140, OBART05G06320, OBART05G06360,
OBART05G06370, OBART05G06410, OBART05G06490, OBART05G06570, OBART05G06680, OBART05G06740, OBART05G06860, OBART05G06920, OBART05G07000, OBART05G07030, OBART05G07080, OBART05G07250, OBART05G07470, OBART05G07620, OBART05G07830, OBART05G08010, OBART05G08060, OBART05G08150, OBART05G08200, OBART05G08390, OBART05G08400, OBART05G08420, OBART05G08440, OBART05G08560, OBART05G08580,
OBART05G08680, OBART05G09010, OBART05G09030, OBART05G09170, OBART05G09180, OBART05G09200, OBART05G09550, OBART05G09800, OBART05G09810, OBART05G09960, OBART05G09970, OBART05G10010, OBART05G10340, OBART05G10530, OBART05G10590, OBART05G10750, OBART05G10900, OBART05G10930, OBART05G11030, OBART05G11090, OBART05G11290, OBART05G11320, OBART05G11360, OBART05G11590, OBART05G11720,
OBART05G11870, OBART05G12370, OBART05G12380, OBART05G12410, OBART05G12790, OBART05G13110, OBART05G13160, OBART05G13350, OBART05G13450, OBART05G13700, OBART05G13710, OBART05G13890, OBART05G13940, OBART05G14030, OBART05G14050, OBART05G14190, OBART05G14500, OBART05G14850, OBART05G14950, OBART05G15200, OBART05G15230, OBART05G15250, OBART05G15360, OBART05G15620, OBART05G15800,
OBART05G15940, OBART05G15970, OBART05G16150, OBART05G16280, OBART05G16480, OBART05G16770, OBART05G16850, OBART05G17100, OBART05G17400, OBART05G17720, OBART05G17830, OBART05G17950, OBART05G18330, OBART05G18920, OBART05G18930, OBART05G19050, OBART05G19260, OBART05G19360, OBART05G19620, OBART05G19670, OBART05G19700, OBART05G19760, OBART05G19970, OBART05G20050, OBART05G20060,
OBART05G20300, OBART05G20490, OBART05G20500, OBART05G20590, OBART05G20630, OBART05G20760, OBART05G20840, OBART05G20950, OBART05G21190, OBART05G21360, OBART05G21550, OBART05G21860, OBART05G22150, OBART05G22160, OBART05G22180, OBART05G22220, OBART05G22250, OBART05G22360, OBART05G22560, OBART05G22630, OBART05G22670, OBART05G22740, OBART05G22780, OBART05G22910, OBART05G22970,
OBART05G23230, OBART05G23300, OBART05G23560, OBART05G23940, OBART05G24020, OBART05G24500, OBART05G24590, OBART05G24670, OBART05G24960, OBART05G25050, OBART05G25170, OBART05G25230, OBART05G25720, OBART05G25790, OBART05G26930, OBART05G27240, OBART05G27420, OBART05G27560, OBART05G27870, OBART05G28040, OBART05G28100, OBART05G28290, OBART05G28300, OBART05G28330, OBART06G00020,
OBART06G00110, OBART06G00160, OBART06G00340, OBART06G00460, OBART06G00530, OBART06G00720, OBART06G01040, OBART06G01140, OBART06G01150, OBART06G01180, OBART06G01290, OBART06G01450, OBART06G01570, OBART06G01660, OBART06G02110, OBART06G02220, OBART06G02230, OBART06G02280, OBART06G02620, OBART06G02730, OBART06G02810, OBART06G02980, OBART06G03290, OBART06G03430, OBART06G03460,
OBART06G03530, OBART06G03560, OBART06G03580, OBART06G03700, OBART06G03760, OBART06G04110, OBART06G04140, OBART06G04210, OBART06G04340, OBART06G04390, OBART06G04450, OBART06G04490, OBART06G04810, OBART06G04820, OBART06G04840, OBART06G04930, OBART06G04950, OBART06G04980, OBART06G05310, OBART06G05340, OBART06G05370, OBART06G05430, OBART06G05530, OBART06G05580, OBART06G05620,
OBART06G05770, OBART06G05830, OBART06G05940, OBART06G05990, OBART06G06020, OBART06G06270, OBART06G06340, OBART06G06990, OBART06G07050, OBART06G07060, OBART06G07150, OBART06G07180, OBART06G07310, OBART06G07480, OBART06G07510, OBART06G07520, OBART06G07560, OBART06G07720, OBART06G07730, OBART06G07870, OBART06G08320, OBART06G08360, OBART06G08430, OBART06G08730, OBART06G08770,
OBART06G08860, OBART06G08970, OBART06G09120, OBART06G09130, OBART06G09190, OBART06G09250, OBART06G09370, OBART06G10040, OBART06G10050, OBART06G10100, OBART06G10200, OBART06G10320, OBART06G10650, OBART06G10780, OBART06G10790, OBART06G10840, OBART06G10850, OBART06G10880, OBART06G10990, OBART06G11120, OBART06G11160, OBART06G11320, OBART06G11480, OBART06G11550, OBART06G11730,
OBART06G11770, OBART06G11890, OBART06G12130, OBART06G12150, OBART06G12190, OBART06G12300, OBART06G12310, OBART06G12520, OBART06G12620, OBART06G12740, OBART06G12870, OBART06G13060, OBART06G13110, OBART06G13820, OBART06G13990, OBART06G14210, OBART06G14340, OBART06G14370, OBART06G14820, OBART06G14940, OBART06G15030, OBART06G15650, OBART06G16040, OBART06G16190, OBART06G16210,
OBART06G16270, OBART06G16540, OBART06G16550, OBART06G16680, OBART06G16860, OBART06G16990, OBART06G17210, OBART06G17610, OBART06G17810, OBART06G18330, OBART06G18560, OBART06G18680, OBART06G18690, OBART06G18770, OBART06G19030, OBART06G19150, OBART06G19510, OBART06G19830, OBART06G20240, OBART06G20280, OBART06G20520, OBART06G20590, OBART06G20680, OBART06G20690, OBART06G20730,
OBART06G21100, OBART06G21280, OBART06G21740, OBART06G21750, OBART06G22070, OBART06G22270, OBART06G22350, OBART06G22370, OBART06G22570, OBART06G22620, OBART06G23100, OBART06G23330, OBART06G23650, OBART06G23990, OBART06G24030, OBART06G24140, OBART06G24490, OBART06G24650, OBART06G24760, OBART06G24800, OBART06G24880, OBART06G24890, OBART06G25110, OBART06G25240, OBART06G25250,
OBART06G25670, OBART06G25680, OBART06G25740, OBART06G26210, OBART06G26220, OBART06G26270, OBART06G26330, OBART06G26380, OBART06G26510, OBART06G26540, OBART06G26620, OBART06G26660, OBART06G26670, OBART06G26680, OBART06G26730, OBART06G26760, OBART06G26920, OBART06G26990, OBART06G27160, OBART06G27250, OBART06G27500, OBART06G27630, OBART06G27640, OBART06G27710, OBART06G27910,
OBART06G28150, OBART06G28300, OBART07G01010, OBART07G01270, OBART07G01670, OBART07G01810, OBART07G01910, OBART07G02080, OBART07G02140, OBART07G02250, OBART07G02400, OBART07G02410, OBART07G02530, OBART07G02920, OBART07G03160, OBART07G03230, OBART07G03300, OBART07G03310, OBART07G03340, OBART07G03710, OBART07G03870, OBART07G03890, OBART07G03960, OBART07G04030, OBART07G04110,
OBART07G04150, OBART07G04200, OBART07G04210, OBART07G04230, OBART07G04240, OBART07G04320, OBART07G04330, OBART07G04340, OBART07G04350, OBART07G04510, OBART07G04650, OBART07G04890, OBART07G04960, OBART07G05070, OBART07G05130, OBART07G05300, OBART07G05350, OBART07G05360, OBART07G05580, OBART07G05610, OBART07G05850, OBART07G05990, OBART07G06090, OBART07G06370, OBART07G06430,
OBART07G06500, OBART07G06670, OBART07G06900, OBART07G07230, OBART07G07250, OBART07G07330, OBART07G07470, OBART07G07600, OBART07G07700, OBART07G07880, OBART07G07960, OBART07G08120, OBART07G08220, OBART07G08340, OBART07G08430, OBART07G08800, OBART07G08820, OBART07G08830, OBART07G08850, OBART07G08860, OBART07G09130, OBART07G09180, OBART07G09540, OBART07G09720, OBART07G09730,
OBART07G09780, OBART07G09800, OBART07G09820, OBART07G09840, OBART07G09870, OBART07G09930, OBART07G10100, OBART07G10120, OBART07G10370, OBART07G10510, OBART07G10560, OBART07G10580, OBART07G10590, OBART07G10600, OBART07G10610, OBART07G10670, OBART07G10690, OBART07G10970, OBART07G11030, OBART07G11060, OBART07G11080, OBART07G11100, OBART07G11140, OBART07G11320, OBART07G11350,
OBART07G11460, OBART07G11600, OBART07G11620, OBART07G11650, OBART07G11910, OBART07G12140, OBART07G12150, OBART07G12330, OBART07G12560, OBART07G12630, OBART07G12690, OBART07G12730, OBART07G13040, OBART07G13300, OBART07G13490, OBART07G13590, OBART07G13610, OBART07G13640, OBART07G13760, OBART07G13800, OBART07G13980, OBART07G14060, OBART07G14230, OBART07G14270, OBART07G14370,
OBART07G14570, OBART07G14590, OBART07G14820, OBART07G14860, OBART07G14940, OBART07G15180, OBART07G15320, OBART07G15390, OBART07G15440, OBART07G15720, OBART07G15760, OBART07G15800, OBART07G15920, OBART07G15990, OBART07G16040, OBART07G16100, OBART07G16110, OBART07G16500, OBART07G16740, OBART07G16850, OBART07G16910, OBART07G17210, OBART07G17280, OBART07G17340, OBART07G17550,
OBART07G17560, OBART07G17570, OBART07G17580, OBART07G17640, OBART07G17970, OBART07G18060, OBART07G18090, OBART07G18220, OBART07G18500, OBART07G18580, OBART07G18720, OBART07G18870, OBART07G18910, OBART07G19070, OBART07G19320, OBART07G19360, OBART07G19600, OBART07G20000, OBART07G20060, OBART07G20160, OBART07G20440, OBART07G20540, OBART07G20760, OBART07G20850, OBART07G20880,
OBART07G21190, OBART07G21270, OBART07G21420, OBART07G21480, OBART07G21540, OBART07G21630, OBART07G21840, OBART07G22110, OBART07G22190, OBART07G22240, OBART07G22350, OBART07G22460, OBART07G22640, OBART07G22700, OBART07G22830, OBART07G22900, OBART07G22940, OBART07G23020, OBART07G23190, OBART07G23210, OBART07G23370, OBART07G23390, OBART07G23400, OBART07G23530, OBART07G23540,
OBART07G23550, OBART07G23570, OBART07G23610, OBART07G23620, OBART07G23830, OBART07G23910, OBART07G24000, OBART07G24050, OBART07G24320, OBART07G24500, OBART07G24670, OBART07G24860, OBART07G24890, OBART07G24940, OBART07G24950, OBART07G24970, OBART07G24990, OBART07G25270, OBART07G25330, OBART07G25340, OBART07G25410, OBART07G25480, OBART07G25610, OBART07G25750, OBART07G25790,
OBART07G25860, OBART07G25980, OBART07G26010, OBART07G26050, OBART07G26090, OBART07G26150, OBART07G26170, OBART07G26200, OBART07G26210, OBART07G26450, OBART07G26850, OBART07G26920, OBART07G26980, OBART07G27120, OBART07G27370, OBART07G27490, OBART08G00080, OBART08G00430, OBART08G00650, OBART08G00690, OBART08G00800, OBART08G01000, OBART08G01060, OBART08G01260, OBART08G01460,
OBART08G01550, OBART08G01630, OBART08G01670, OBART08G01770, OBART08G01960, OBART08G01990, OBART08G02040, OBART08G02340, OBART08G02430, OBART08G02540, OBART08G02600, OBART08G03050, OBART08G03110, OBART08G03910, OBART08G03940, OBART08G04170, OBART08G04180, OBART08G04250, OBART08G04380, OBART08G04390, OBART08G04440, OBART08G04620, OBART08G04680, OBART08G04700, OBART08G04760,
OBART08G05160, OBART08G05180, OBART08G05250, OBART08G05430, OBART08G05440, OBART08G05450, OBART08G05460, OBART08G05480, OBART08G05710, OBART08G05720, OBART08G05740, OBART08G05770, OBART08G05950, OBART08G06050, OBART08G06270, OBART08G06280, OBART08G06360, OBART08G06570, OBART08G06790, OBART08G06840, OBART08G06960, OBART08G06970, OBART08G06990, OBART08G07100, OBART08G07120,
OBART08G07130, OBART08G07300, OBART08G07640, OBART08G07650, OBART08G07900, OBART08G07910, OBART08G08090, OBART08G08120, OBART08G08210, OBART08G08390, OBART08G08400, OBART08G08410, OBART08G08440, OBART08G08690, OBART08G08720, OBART08G08950, OBART08G09550, OBART08G09920, OBART08G10000, OBART08G10150, OBART08G10220, OBART08G10230, OBART08G10250, OBART08G10340, OBART08G10350,
OBART08G10550, OBART08G10580, OBART08G10650, OBART08G10660, OBART08G10700, OBART08G10790, OBART08G10860, OBART08G11170, OBART08G11180, OBART08G11420, OBART08G11430, OBART08G11550, OBART08G11620, OBART08G11840, OBART08G11930, OBART08G12160, OBART08G12280, OBART08G12470, OBART08G12680, OBART08G13060, OBART08G13130, OBART08G13380, OBART08G13430, OBART08G13470, OBART08G13550,
OBART08G13570, OBART08G13630, OBART08G13660, OBART08G13790, OBART08G13860, OBART08G13990, OBART08G14260, OBART08G14350, OBART08G14560, OBART08G14820, OBART08G14920, OBART08G15080, OBART08G15420, OBART08G15430, OBART08G15710, OBART08G15740, OBART08G15830, OBART08G15940, OBART08G15960, OBART08G15990, OBART08G16160, OBART08G16170, OBART08G16300, OBART08G16450, OBART08G16540,
OBART08G16560, OBART08G16710, OBART08G16720, OBART08G16790, OBART08G16800, OBART08G16930, OBART08G17020, OBART08G17120, OBART08G17260, OBART08G17860, OBART08G18000, OBART08G18040, OBART08G18590, OBART08G18630, OBART08G18790, OBART08G18900, OBART08G19070, OBART08G19090, OBART08G19330, OBART08G19420, OBART08G19460, OBART08G19490, OBART08G19650, OBART08G19690, OBART08G19740,
OBART08G19760, OBART08G19810, OBART08G19910, OBART08G20070, OBART08G20210, OBART08G20230, OBART08G20240, OBART08G20300, OBART08G20380, OBART08G20440, OBART08G20450, OBART08G20760, OBART08G20870, OBART08G20880, OBART08G20900, OBART08G20990, OBART08G21240, OBART08G21290, OBART08G21340, OBART08G21360, OBART08G21450, OBART08G21550, OBART08G21640, OBART08G21770, OBART08G22270,
OBART08G22300, OBART08G22360, OBART08G22370, OBART08G22640, OBART08G22750, OBART08G22760, OBART08G22840, OBART08G23080, OBART08G23190, OBART08G23270, OBART08G23340, OBART08G23400, OBART08G23510, OBART08G23680, OBART08G23690, OBART08G23700, OBART08G23760, OBART08G23770, OBART08G23870, OBART08G24110, OBART09G00020, OBART09G00120, OBART09G00420, OBART09G00610, OBART09G00780,
OBART09G00800, OBART09G01000, OBART09G01050, OBART09G01090, OBART09G01110, OBART09G01460, OBART09G01490, OBART09G01500, OBART09G01760, OBART09G01810, OBART09G01900, OBART09G02180, OBART09G02200, OBART09G02220, OBART09G02700, OBART09G02820, OBART09G02950, OBART09G03030, OBART09G03170, OBART09G03200, OBART09G03300, OBART09G03350, OBART09G03360, OBART09G03380, OBART09G03470,
OBART09G03510, OBART09G03680, OBART09G03870, OBART09G04210, OBART09G04220, OBART09G04300, OBART09G04450, OBART09G04610, OBART09G05000, OBART09G05050, OBART09G05080, OBART09G05100, OBART09G05160, OBART09G05290, OBART09G05430, OBART09G05480, OBART09G06080, OBART09G06090, OBART09G06230, OBART09G06580, OBART09G06640, OBART09G07030, OBART09G07130, OBART09G07220, OBART09G07300,
OBART09G07330, OBART09G07380, OBART09G07480, OBART09G07740, OBART09G08110, OBART09G08540, OBART09G08740, OBART09G08900, OBART09G09050, OBART09G09250, OBART09G09310, OBART09G09340, OBART09G09770, OBART09G09820, OBART09G10090, OBART09G10100, OBART09G10250, OBART09G10450, OBART09G10610, OBART09G10780, OBART09G10810, OBART09G10900, OBART09G10920, OBART09G10950, OBART09G11070,
OBART09G11090, OBART09G11110, OBART09G11610, OBART09G11910, OBART09G11930, OBART09G12080, OBART09G12120, OBART09G12400, OBART09G12660, OBART09G12710, OBART09G13050, OBART09G13210, OBART09G13260, OBART09G13640, OBART09G14030, OBART09G14070, OBART09G14380, OBART09G14420, OBART09G14500, OBART09G14600, OBART09G14800, OBART09G14900, OBART09G14950, OBART09G15050, OBART09G15340,
OBART09G15380, OBART09G15400, OBART09G15470, OBART09G15620, OBART09G15700, OBART09G15740, OBART09G15850, OBART09G16160, OBART09G16170, OBART09G16590, OBART09G16720, OBART09G16730, OBART09G16800, OBART09G16900, OBART09G16980, OBART09G17010, OBART09G17040, OBART09G17100, OBART09G17320, OBART09G17340, OBART09G18090, OBART09G18290, OBART09G18330, OBART09G18350, OBART09G18640,
OBART09G18850, OBART09G18930, OBART09G18950, OBART09G19440, OBART09G19510, OBART09G19620, OBART09G19730, OBART09G19820, OBART09G19880, OBART09G19890, OBART09G19910, OBART09G20020, OBART09G20050, OBART09G20490, OBART09G20500, OBART10G00120, OBART10G00160, OBART10G00180, OBART10G00270, OBART10G00300, OBART10G00710, OBART10G00730, OBART10G00740, OBART10G00870, OBART10G00990,
OBART10G01090, OBART10G01370, OBART10G01380, OBART10G01510, OBART10G01550, OBART10G01680, OBART10G01700, OBART10G01930, OBART10G02030, OBART10G02080, OBART10G02650, OBART10G02730, OBART10G02750, OBART10G02830, OBART10G03040, OBART10G03130, OBART10G03170, OBART10G03610, OBART10G03910, OBART10G03940, OBART10G03970, OBART10G04090, OBART10G04100, OBART10G04150, OBART10G04280,
OBART10G04320, OBART10G04330, OBART10G04690, OBART10G04770, OBART10G04810, OBART10G04830, OBART10G04840, OBART10G05140, OBART10G05200, OBART10G05790, OBART10G05860, OBART10G05900, OBART10G06220, OBART10G06290, OBART10G06390, OBART10G06450, OBART10G06610, OBART10G06670, OBART10G06870, OBART10G06910, OBART10G06940, OBART10G07210, OBART10G07330, OBART10G07600, OBART10G07700,
OBART10G07710, OBART10G07740, OBART10G08030, OBART10G08150, OBART10G08530, OBART10G08560, OBART10G08670, OBART10G08730, OBART10G08920, OBART10G09010, OBART10G09040, OBART10G09060, OBART10G09300, OBART10G09380, OBART10G09520, OBART10G09770, OBART10G09790, OBART10G09800, OBART10G09900, OBART10G09940, OBART10G10030, OBART10G10070, OBART10G10140, OBART10G10180, OBART10G10370,
OBART10G10440, OBART10G10500, OBART10G10710, OBART10G10720, OBART10G10850, OBART10G10870, OBART10G11000, OBART10G11070, OBART10G11150, OBART10G11360, OBART10G11370, OBART10G11470, OBART10G11520, OBART10G11530, OBART10G11600, OBART10G11620, OBART10G11630, OBART10G11670, OBART10G11710, OBART10G11730, OBART10G12010, OBART10G12080, OBART10G12210, OBART10G12300, OBART10G12320,
OBART10G12400, OBART10G12410, OBART10G12620, OBART10G12630, OBART10G12690, OBART10G12720, OBART10G12730, OBART10G12750, OBART10G12900, OBART10G13110, OBART10G13130, OBART10G13180, OBART10G13250, OBART10G13370, OBART10G13440, OBART10G13460, OBART10G13660, OBART10G13710, OBART10G13800, OBART10G13890, OBART10G13900, OBART10G13950, OBART10G14190, OBART10G14430, OBART10G14590,
OBART10G14630, OBART10G14730, OBART10G14740, OBART10G14790, OBART10G14920, OBART10G15050, OBART10G15110, OBART10G15250, OBART10G15460, OBART10G15530, OBART10G15560, OBART10G15570, OBART10G15610, OBART10G15700, OBART10G15770, OBART10G15900, OBART10G16070, OBART10G16400, OBART10G16460, OBART10G16760, OBART10G16780, OBART10G16790, OBART10G16830, OBART10G16920, OBART10G17380,
OBART10G17470, OBART10G17540, OBART10G17550, OBART10G17570, OBART10G17600, OBART10G17750, OBART10G17770, OBART10G17880, OBART10G18660, OBART10G18700, OBART10G18710, OBART10G18750, OBART10G19080, OBART10G19120, OBART10G19220, OBART10G19430, OBART10G19860, OBART10G19890, OBART11G00260, OBART11G00320, OBART11G00340, OBART11G00460, OBART11G00550, OBART11G00960, OBART11G01030,
OBART11G01140, OBART11G01270, OBART11G01570, OBART11G01620, OBART11G01990, OBART11G02080, OBART11G02150, OBART11G02160, OBART11G02450, OBART11G02490, OBART11G02560, OBART11G02830, OBART11G02840, OBART11G02900, OBART11G02930, OBART11G02990, OBART11G03190, OBART11G03200, OBART11G03220, OBART11G03340, OBART11G03480, OBART11G03510, OBART11G03940, OBART11G04050, OBART11G04410,
OBART11G04530, OBART11G04580, OBART11G04670, OBART11G04870, OBART11G04910, OBART11G05540, OBART11G05660, OBART11G05710, OBART11G05770, OBART11G05900, OBART11G06000, OBART11G06220, OBART11G06420, OBART11G06580, OBART11G06710, OBART11G06760, OBART11G06810, OBART11G06850, OBART11G06980, OBART11G07020, OBART11G07040, OBART11G07180, OBART11G07280, OBART11G07700, OBART11G08020,
OBART11G08190, OBART11G08200, OBART11G08370, OBART11G08450, OBART11G08640, OBART11G08800, OBART11G09120, OBART11G09150, OBART11G09190, OBART11G09200, OBART11G09330, OBART11G09420, OBART11G09530, OBART11G09640, OBART11G09880, OBART11G09930, OBART11G10190, OBART11G10410, OBART11G10620, OBART11G10690, OBART11G10930, OBART11G10960, OBART11G10970, OBART11G10980, OBART11G11090,
OBART11G11240, OBART11G11720, OBART11G12100, OBART11G12170, OBART11G12490, OBART11G12620, OBART11G12640, OBART11G12870, OBART11G12930, OBART11G13020, OBART11G13310, OBART11G13500, OBART11G13550, OBART11G13610, OBART11G13660, OBART11G13700, OBART11G14020, OBART11G14190, OBART11G14230, OBART11G14380, OBART11G14830, OBART11G15060, OBART11G15270, OBART11G15340, OBART11G15390,
OBART11G15400, OBART11G15430, OBART11G15610, OBART11G15800, OBART11G15880, OBART11G16010, OBART11G16170, OBART11G16340, OBART11G16420, OBART11G16840, OBART11G16900, OBART11G17340, OBART11G17380, OBART11G17430, OBART11G17440, OBART11G17480, OBART11G17490, OBART11G17590, OBART11G17690, OBART11G17830, OBART11G17850, OBART11G18070, OBART11G18080, OBART11G18090, OBART11G18270,
OBART11G18400, OBART11G18490, OBART11G18560, OBART11G18570, OBART11G18580, OBART11G18840, OBART11G18930, OBART11G18950, OBART11G18960, OBART11G18970, OBART11G18980, OBART11G19090, OBART11G19140, OBART11G19350, OBART11G19410, OBART11G19430, OBART11G19510, OBART11G19690, OBART11G19870, OBART11G20140, OBART11G20150, OBART11G20220, OBART11G20530, OBART11G20750, OBART11G20920,
OBART11G21180, OBART11G21310, OBART11G21390, OBART11G21570, OBART11G21620, OBART11G21750, OBART11G21800, OBART11G21820, OBART11G21980, OBART11G22230, OBART11G22260, OBART11G23010, OBART11G23100, OBART11G23140, OBART11G23660, OBART11G23750, OBART11G23830, OBART12G00360, OBART12G00510, OBART12G00750, OBART12G00890, OBART12G01080, OBART12G01310, OBART12G01430, OBART12G02070,
OBART12G02300, OBART12G02540, OBART12G02630, OBART12G02870, OBART12G02920, OBART12G03130, OBART12G03310, OBART12G03340, OBART12G03390, OBART12G03420, OBART12G03600, OBART12G03700, OBART12G03830, OBART12G03880, OBART12G04060, OBART12G04070, OBART12G04110, OBART12G04120, OBART12G04230, OBART12G04250, OBART12G04280, OBART12G04330, OBART12G04340, OBART12G04480, OBART12G04500,
OBART12G04560, OBART12G04580, OBART12G04630, OBART12G04660, OBART12G04710, OBART12G04780, OBART12G05220, OBART12G05370, OBART12G05380, OBART12G05400, OBART12G05630, OBART12G05830, OBART12G05850, OBART12G05960, OBART12G05990, OBART12G06070, OBART12G06100, OBART12G06190, OBART12G06260, OBART12G06720, OBART12G06740, OBART12G06970, OBART12G07060, OBART12G07250, OBART12G07950,
OBART12G08250, OBART12G08440, OBART12G08470, OBART12G08490, OBART12G08630, OBART12G08740, OBART12G08750, OBART12G08870, OBART12G08930, OBART12G09040, OBART12G09070, OBART12G09110, OBART12G09190, OBART12G09540, OBART12G09630, OBART12G09790, OBART12G09920, OBART12G09950, OBART12G10260, OBART12G10530, OBART12G10640, OBART12G10680, OBART12G10750, OBART12G10770, OBART12G11100,
OBART12G11170, OBART12G11370, OBART12G11430, OBART12G11460, OBART12G11550, OBART12G11740, OBART12G12030, OBART12G12130, OBART12G12220, OBART12G12280, OBART12G12320, OBART12G12370, OBART12G12410, OBART12G12420, OBART12G12510, OBART12G12780, OBART12G12910, OBART12G13140, OBART12G13320, OBART12G13340, OBART12G13450, OBART12G13670, OBART12G13780, OBART12G13860, OBART12G14000,
OBART12G14170, OBART12G14600, OBART12G14660, OBART12G14720, OBART12G14800, OBART12G14830, OBART12G15260, OBART12G15320, OBART12G15550, OBART12G15740, OBART12G15750, OBART12G16010, OBART12G16050, OBART12G16230, OBART12G16400, OBART12G16700, OBART12G16750, OBART12G16960, OBART12G16990, OBART12G17000, OBART12G17010, OBART12G17040, OBART12G17130, OBART12G17380, OBART12G17510,
OBART12G17610, OBART12G17690, OBART12G17720, OBART12G17760, OBART12G18080, OBART12G18140, OBART12G18450, OBART12G18490, OBART12G18600, OBART12G18690, OBART12G18700, OBART12G18910, OBART12G19270, OBART12G19340, OBART12G19420, OBART12G19520, OBART12G19620, OBART12G19660, OBART12G19710, OBART12G20030, OBART12G20100, OBART12G20130, OBART12G20190, OBART12G20200, PURA,
TOP6B
